Organism: Solanum lycopersicum
Source: PlantRegMap
Method: promoter scan with the factor's binding motif, no further support

Genes with the motif in their promoter (295):
ABCG39, CD2, DHAR1, ERF-F6, FBA4, HsfA1a, HSP17.4, matriochka, NACMTF3, nhx3, OFP26, PIP1-5, Solyc00g007930.1, Solyc00g009070.1, Solyc00g123030.1, Solyc01g005610.2, Solyc01g006020.2, Solyc01g009990.2, Solyc01g010220.2, Solyc01g014440.1, Solyc01g015030.1, Solyc01g016750.1, Solyc01g019100.1, Solyc01g044510.1, Solyc01g056530.1,
Solyc01g057210.2, Solyc01g059810.1, Solyc01g065750.2, Solyc01g067100.2, Solyc01g068050.2, Solyc01g079780.2, Solyc01g080130.2, Solyc01g080310.2, Solyc01g080340.2, Solyc01g086980.2, Solyc01g088410.2, Solyc01g091590.2, Solyc01g091670.2, Solyc01g097420.1, Solyc01g098740.2, Solyc01g099090.2, Solyc01g103180.2, Solyc01g103400.2, Solyc01g104390.1, Solyc01g104520.1, Solyc01g105670.2, Solyc01g105720.2, Solyc01g107000.1, Solyc01g108340.2, Solyc01g109280.2,
Solyc02g023990.2, Solyc02g030100.2, Solyc02g030610.1, Solyc02g031710.2, Solyc02g032420.1, Solyc02g032680.1, Solyc02g049080.1, Solyc02g061960.2, Solyc02g066870.1, Solyc02g071080.1, Solyc02g071140.2, Solyc02g072080.1, Solyc02g072530.1, Solyc02g076810.2, Solyc02g079880.2, Solyc02g081570.2, Solyc02g082610.1, Solyc02g083280.2, Solyc02g083460.2, Solyc02g083820.1, Solyc02g084470.1, Solyc02g084880.2, Solyc02g085260.1, Solyc02g085620.2, Solyc02g086040.1,
Solyc02g087400.1, Solyc02g088560.2, Solyc02g088780.2, Solyc02g092300.1, Solyc02g092760.2, Solyc02g092860.2, Solyc02g093590.2, Solyc03g005770.1, Solyc03g005850.2, Solyc03g020040.2, Solyc03g025760.2, Solyc03g033480.2, Solyc03g033810.2, Solyc03g034390.1, Solyc03g044710.2, Solyc03g046340.2, Solyc03g058330.2, Solyc03g059090.1, Solyc03g059490.1, Solyc03g062660.2, Solyc03g083180.1, Solyc03g091020.1, Solyc03g093070.1, Solyc03g093510.2, Solyc03g104810.2,
Solyc03g116600.2, Solyc03g117090.2, Solyc03g117380.2, Solyc03g119270.1, Solyc03g119740.2, Solyc03g121840.2, Solyc04g007130.1, Solyc04g014710.2, Solyc04g049240.1, Solyc04g050520.2, Solyc04g050580.1, Solyc04g055020.1, Solyc04g058190.2, Solyc04g064740.2, Solyc04g072550.1, Solyc04g078370.2, Solyc04g079780.2, Solyc04g080470.2, Solyc04g082080.1, Solyc05g005010.2, Solyc05g007030.2, Solyc05g007150.2, Solyc05g008480.2, Solyc05g008680.1, Solyc05g012790.2,
Solyc05g013700.2, Solyc05g014180.1, Solyc05g015510.2, Solyc05g015900.2, Solyc05g017980.2, Solyc05g018410.1, Solyc05g021480.1, Solyc05g024390.1, Solyc05g042170.1, Solyc05g044530.1, Solyc05g051240.1, Solyc05g052780.2, Solyc05g053540.2, Solyc05g055110.2, Solyc05g055300.1, Solyc06g005530.1, Solyc06g005580.2, Solyc06g005650.2, Solyc06g005990.2, Solyc06g011500.1, Solyc06g034140.1, Solyc06g035430.2, Solyc06g036500.1, Solyc06g043130.1, Solyc06g049030.2,
Solyc06g051260.2, Solyc06g062290.1, Solyc06g062510.2, Solyc06g066140.1, Solyc06g073780.2, Solyc06g076590.2, Solyc06g082130.2, Solyc06g082280.2, Solyc06g082810.2, Solyc06g084040.2, Solyc06g084560.1, Solyc07g006350.2, Solyc07g006530.2, Solyc07g008330.2, Solyc07g009230.2, Solyc07g016050.2, Solyc07g025510.2, Solyc07g037860.1, Solyc07g037930.1, Solyc07g039510.2, Solyc07g042800.2, Solyc07g044770.1, Solyc07g049200.2, Solyc07g049390.1, Solyc07g051980.1,
Solyc07g054680.2, Solyc07g054900.2, Solyc07g055350.2, Solyc07g055990.2, Solyc07g062690.1, Solyc07g062980.2, Solyc07g063030.1, Solyc07g065010.2, Solyc07g065330.2, Solyc07g065560.1, Solyc07g065970.1, Solyc08g005030.1, Solyc08g005110.1, Solyc08g005590.2, Solyc08g006760.2, Solyc08g007160.2, Solyc08g007910.2, Solyc08g008160.2, Solyc08g008360.2, Solyc08g015800.1, Solyc08g065250.2, Solyc08g066310.1, Solyc08g066460.1, Solyc08g067830.2, Solyc08g075370.2,
Solyc08g075730.2, Solyc08g077450.2, Solyc08g078210.2, Solyc08g078250.2, Solyc08g078460.2, Solyc08g080230.1, Solyc08g080840.1, Solyc08g080980.2, Solyc09g005100.2, Solyc09g008460.2, Solyc09g014690.1, Solyc09g014700.1, Solyc09g015180.2, Solyc09g020150.2, Solyc09g059300.1, Solyc09g064510.2, Solyc09g065150.1, Solyc09g065370.1, Solyc09g066180.1, Solyc09g066320.1, Solyc09g075120.2, Solyc09g075190.2, Solyc09g075270.1, Solyc09g075880.2, Solyc09g090010.2,
Solyc09g090320.1, Solyc09g090380.1, Solyc10g005150.1, Solyc10g005550.1, Solyc10g006380.1, Solyc10g006770.2, Solyc10g007680.2, Solyc10g008820.2, Solyc10g008980.2, Solyc10g039330.1, Solyc10g039390.1, Solyc10g045750.1, Solyc10g054290.1, Solyc10g054790.1, Solyc10g054800.1, Solyc10g054880.1, Solyc10g055710.1, Solyc10g076520.1, Solyc10g078480.1, Solyc10g078540.1, Solyc10g079280.1, Solyc10g079640.1, Solyc10g080270.1, Solyc10g083450.1, Solyc10g085990.1,
Solyc10g086040.1, Solyc10g086750.1, Solyc11g006230.1, Solyc11g006270.1, Solyc11g007490.1, Solyc11g008620.1, Solyc11g010810.1, Solyc11g011330.1, Solyc11g019940.1, Solyc11g020750.1, Solyc11g039780.1, Solyc11g042480.1, Solyc11g044760.1, Solyc11g064830.1, Solyc11g065080.1, Solyc11g066100.1, Solyc11g066290.1, Solyc11g069030.1, Solyc11g069730.1, Solyc11g072120.1, Solyc12g005190.1, Solyc12g005430.1, Solyc12g008660.1, Solyc12g009240.1, Solyc12g010080.1,
Solyc12g011220.1, Solyc12g011260.1, Solyc12g014080.1, Solyc12g014440.1, Solyc12g015940.1, Solyc12g019340.1, Solyc12g020130.1, Solyc12g036540.1, Solyc12g044720.1, Solyc12g045020.1, Solyc12g055720.1, Solyc12g077540.1, Solyc12g087820.1, Solyc12g088450.1, Solyc12g094440.1, Solyc12g096790.1, Solyc12g099110.1, Solyc12g099500.1, sps, Ty-6

Regulon: Solyc12g056510.1 targets
